Lipid A biosynthesis in Acidipropionibacterium acidipropionici ATCC 4875

Genome GCF_000310065.1 (Actinomycetota); 1 of 9 orthologous groups present.

- LpxP, Palmitoleoyl-ACP: Kdo2-lipid-IV acyltransferase (COG1560; EC 2.3.1.242): PACID_RS08135 (WP_015070369.1, 296 aa)
Not found in this genome: LpxA (COG1043), LpxC (COG0774), LpxD (COG1044), LpxB (COG0763), LpxK (COG1663), KdsA (COG2877), KdsB (COG1212), KdtA (COG1519)
